NAD(+) biosynthesis in Streptomyces afghaniensis 772

Class: Cofactor biosynthesis. Proteins placed by automatic annotation (unreviewed entries).

Sub-pathway: iminoaspartate from L-aspartate (oxidase route)
Step 1 of 1: L-aspartate oxidase (EC 1.4.3.16). Genes: STAFG_1130 (S4N334)
  L-aspartate + O2 = iminosuccinate + H2O2 [RHEA:25876]

Sub-pathway: nicotinate D-ribonucleotide from nicotinate
Step 1 of 1: nicotinate phosphoribosyltransferase (EC 6.3.4.21). Genes: STAFG_2375 (S4N1I4), STAFG_1282 (S4N2U1)
  5-phospho-alpha-D-ribose 1-diphosphate + nicotinate + ATP + H2O = nicotinate beta-D-ribonucleotide + ADP + phosphate + diphosphate [RHEA:36163]

Sub-pathway: quinolinate from L-kynurenine
Step 2 of 3: kynureninase (EC 3.7.1.3). Genes: kynU (STAFG_0541, S4MYY4)
  L-kynurenine + H2O = anthranilate + L-alanine + H(+) [RHEA:16813]
  3-hydroxy-L-kynurenine + H2O = 3-hydroxyanthranilate + L-alanine + H(+) [RHEA:25143]

Sub-pathway: quinolinate from iminoaspartate
Step 1 of 1: quinolinate synthase (EC 2.5.1.72). Genes: nadA (STAFG_7012, S4MR31)
  iminosuccinate + dihydroxyacetone phosphate = quinolinate + phosphate + 2 H2O + H(+) [RHEA:25888]

Sub-pathway: nicotinate D-ribonucleotide from quinolinate
Step 1 of 1: nicotinate-nucleotide diphosphorylase (carboxylating) (EC 2.4.2.19). Genes: STAFG_4944 (S4MQZ9), STAFG_1128 (S4N067)
  nicotinate beta-D-ribonucleotide + CO2 + diphosphate = quinolinate + 5-phospho-alpha-D-ribose 1-diphosphate + 2 H(+) [RHEA:12733]

Sub-pathway: deamido-NAD(+) from nicotinate D-ribonucleotide
Step 1 of 1: nicotinate-nucleotide adenylyltransferase (EC 2.7.7.18). Genes: nadD (STAFG_0519, S4MSD8)
  nicotinate beta-D-ribonucleotide + ATP + H(+) = deamido-NAD(+) + diphosphate [RHEA:22860]

Sub-pathway: NAD(+) from deamido-NAD(+) (L-Gln route)
Step 1 of 1: NAD(+) synthase (glutamine-hydrolyzing) (EC 6.3.5.1). Genes: nadE (STAFG_9021, S4M424)
  deamido-NAD(+) + L-glutamine + ATP + H2O = L-glutamate + AMP + diphosphate + NAD(+) + H(+) [RHEA:24384]
